A KEGG organism pathway
Organism: Cyprinus carpio (common carp) (Eukaryotes > Animals > Fishes > Cypriniformes)
The steps and any description are KEGG's general ones. This genome's genes are matched to them by orthology.

Reaction sequence 1
Step 1: trans,trans-Farnesyl diphosphate => Presqualene diphosphate. 2 trans,trans-Farnesyl diphosphate <=> Diphosphate + Presqualene diphosphate (R00702, EC 2.5.1.21). Catalysed by farnesyl-diphosphate farnesyltransferase: 109065757, 109065791.
Step 2: Presqualene diphosphate => Squalene. Presqualene diphosphate + NADPH + H+ <=> Diphosphate + Squalene + NADP+ (R02872, EC 2.5.1.21). Catalysed by farnesyl-diphosphate farnesyltransferase: 109065757, 109065791.
Step 3: Squalene => (S)-2,3-Epoxysqualene. Squalene + Oxygen + [Reduced NADPH---hemoprotein reductase] <=> (S)-2,3-Epoxysqualene + [Oxidized NADPH---hemoprotein reductase] + H2O (R02874, EC 1.14.14.17). Catalysed by squalene monooxygenase: sqlea (109055982), 109056009.
Step 4: (S)-2,3-Epoxysqualene <=> Lanosterol (R03199, EC 5.4.99.7). Catalysed by lanosterol synthase: lss (109088812).
Step 5: Lanosterol => 4,4-Dimethyl-5alpha-cholesta-8,14,24-trien-3beta-ol. Lanosterol + 3 [Reduced NADPH---hemoprotein reductase] + 3 Oxygen <=> 4,4-Dimethyl-5alpha-cholesta-8,14,24-trien-3beta-ol + Formate + 3 [Oxidized NADPH---hemoprotein reductase] + 4 H2O (R05640, EC 1.14.14.154). Catalysed by sterol 14alpha-demethylase: cyp51a1 (109111832).
Step 6: 4,4-Dimethyl-5alpha-cholesta-8,14,24-trien-3beta-ol => 14-Demethyllanosterol. 14-Demethyllanosterol + NADP+ <=> 4,4-Dimethyl-5alpha-cholesta-8,14,24-trien-3beta-ol + NADPH + H+ (R05639, EC 1.3.1.70). Catalysed by Delta14-sterol reductase: tm7sf2 (109097963), 109097984; Delta14-sterol reductase (lamin-B receptor): lbr (109080244), 109109386.
Step 7: 14-Demethyllanosterol => 4alpha-Methylzymosterol-4-carboxylate. 14-Demethyllanosterol + 6 Ferrocytochrome b5 + 3 Oxygen + 6 H+ <=> 4alpha-Methylzymosterol-4-carboxylate + 6 Ferricytochrome b5 + 4 H2O (R07509, EC 1.14.18.9). Catalysed by methylsterol monooxygenase: 109046545, 109046546.
Step 8: 4alpha-Methylzymosterol-4-carboxylate => 3-Keto-4-methylzymosterol. 4alpha-Methylzymosterol-4-carboxylate + NADP+ <=> 3-Keto-4-methylzymosterol + NADPH + H+ + CO2 (R07494, EC 1.1.1.170). Catalysed by sterol-4alpha-carboxylate 3-dehydrogenase (decarboxylating): 109059120, 109102549.
Step 9: 3-Keto-4-methylzymosterol => 4alpha-Methylzymosterol. 3-Keto-4-methylzymosterol + NADPH + H+ <=> 4alpha-Methylzymosterol + NADP+ (R07495, EC 1.1.1.270). Catalysed by 17beta-estradiol 17-dehydrogenase / 3beta-hydroxysteroid 3-dehydrogenase: hsd17b7 (109091408).
Step 10: 4alpha-Methylzymosterol => 4alpha-Carboxy-5alpha-cholesta-8,24-dien-3beta-ol. 4alpha-Methylzymosterol + 6 Ferrocytochrome b5 + 3 Oxygen + 6 H+ <=> 4alpha-Carboxy-5alpha-cholesta-8,24-dien-3beta-ol + 6 Ferricytochrome b5 + 4 H2O (R12403, EC 1.14.18.9). Catalysed by methylsterol monooxygenase: 109046545, 109046546.
Step 11: 4alpha-Carboxy-5alpha-cholesta-8,24-dien-3beta-ol => Zymosterone. 4alpha-Carboxy-5alpha-cholesta-8,24-dien-3beta-ol + NADP+ <=> Zymosterone + NADPH + H+ + CO2 (R12404, EC 1.1.1.170). Catalysed by sterol-4alpha-carboxylate 3-dehydrogenase (decarboxylating): 109059120, 109102549.
Step 12: Zymosterone => Zymosterol. Zymosterone + NADPH + H+ <=> Zymosterol + NADP+ (R12405, EC 1.1.1.270). Catalysed by 17beta-estradiol 17-dehydrogenase / 3beta-hydroxysteroid 3-dehydrogenase: hsd17b7.
Step 13: Zymosterol <=> 5alpha-Cholest-8-en-3beta-ol. Zymosterol + NADPH + H+ <=> 5alpha-Cholest-8-en-3beta-ol + NADP+ (R07498, EC 1.3.1.72). Catalysed by Delta24-sterol reductase: 109050207, 109056147.
Step 14: 5alpha-Cholest-8-en-3beta-ol => Lathosterol. Lathosterol <=> 5alpha-Cholest-8-en-3beta-ol (R03353, EC 5.3.3.5). Catalysed by cholestenol Delta-isomerase: 109110935, 109111057.
Step 15: Lathosterol => 7-Dehydrocholesterol. Lathosterol + 2 Ferrocytochrome b5 + Oxygen + 2 H+ <=> 7-Dehydrocholesterol + 2 Ferricytochrome b5 + 2 H2O (R07215, EC 1.14.19.20). Catalysed by Delta7-sterol 5-desaturase: sc5d (109105967), 109111460.
Step 16: 7-Dehydrocholesterol => Cholesterol. Cholesterol + NAD+ <=> 7-Dehydrocholesterol + NADH + H+ (R01451, EC 1.3.1.21). Catalysed by 7-dehydrocholesterol reductase: 109103437, 109103439. Alternatively: Cholesterol + NADP+ <=> 7-Dehydrocholesterol + NADPH + H+ (R01456, EC 1.3.1.21). Catalysed by 7-dehydrocholesterol reductase: 109103437, 109103439.

Reaction sequence 2
Step 1: 7-Dehydrocholesterol => Vitamin D3. 7-Dehydrocholesterol + hn <=> Vitamin D3 (R03311). Non-enzymatic.
Step 2: Vitamin D3 => Calcidiol. Calcidiol + [Oxidized NADPH---hemoprotein reductase] + H2O <=> Vitamin D3 + [Reduced NADPH---hemoprotein reductase] + Oxygen (R03611, EC 1.14.14.24). Catalysed by vitamin D 25-hydroxylase: cyp2r1 (109094296).
Step 3: Calcidiol => Calcitriol. Calcidiol + 2 Reduced adrenal ferredoxin + 2 H+ + Oxygen <=> Calcitriol + Oxidized adrenal ferredoxin + H2O (R03610, EC 1.14.15.18). Catalysed by calcidiol 1-monooxygenase (25-hydroxyvitamin D3 1alpha-hydroxylase): 109089182, cyp27b1 (122133866).

Further reactions
  Obtusifoliol => 4alpha-Methyl-5alpha-ergosta-8,14,24(28)-trien-3beta-ol. Obtusifoliol + 3 [Reduced NADPH---hemoprotein reductase] + 3 Oxygen <=> 4alpha-Methyl-5alpha-ergosta-8,14,24(28)-trien-3beta-ol + Formate + 3 [Oxidized NADPH---hemoprotein reductase] + 4 H2O (R05731, EC 1.14.14.154). Catalysed by sterol 14alpha-demethylase: cyp51a1.
  4alpha-Methyl-5alpha-ergosta-8,14,24(28)-trien-3beta-ol => 4alpha-Methylfecosterol. 4alpha-Methyl-5alpha-ergosta-8,14,24(28)-trien-3beta-ol + NADPH + H+ <=> 4alpha-Methylfecosterol + NADP+ (R07483, EC 1.3.1.70). Catalysed by Delta14-sterol reductase: tm7sf2, 109097984.
  4alpha-Methylfecosterol <=> 24-Methylenelophenol (R07484, EC 5.3.3.5). Catalysed by cholestenol Delta-isomerase: 109110935, 109111057.
  Delta7-Avenasterol => 5-Dehydroavenasterol. Delta7-Avenasterol + 2 Ferrocytochrome b5 + Oxygen + 2 H+ <=> 5-Dehydroavenasterol + 2 Ferricytochrome b5 + 2 H2O (R07486, EC 1.14.19.20). Catalysed by Delta7-sterol 5-desaturase: sc5d, 109111460.
  5-Dehydroavenasterol <=> Isofucosterol (R07487, EC 1.3.1.21). Catalysed by 7-dehydrocholesterol reductase: 109103437, 109103439.
  Isofucosterol => beta-Sitosterol. Isofucosterol + NADPH + H+ <=> beta-Sitosterol + NADP+ (R07488, EC 1.3.1.-). Catalysed by Delta24-sterol reductase: 109050207, 109056147.
  Episterol => 5-Dehydroepisterol. Episterol + 2 Ferrocytochrome b5 + Oxygen + 2 H+ <=> 5-Dehydroepisterol + 2 Ferricytochrome b5 + 2 H2O (R07491, EC 1.14.19.20). Catalysed by Delta7-sterol 5-desaturase: sc5d, 109111460.
  5-Dehydroepisterol <=> 24-Methylenecholesterol (R07492, EC 1.3.1.21). Catalysed by 7-dehydrocholesterol reductase: 109103437, 109103439.
  24-Methylenecholesterol => Campesterol. 24-Methylenecholesterol + NADPH + H+ <=> Campesterol + NADP+ (R07493, EC 1.3.1.-). Catalysed by Delta24-sterol reductase: 109050207, 109056147.
  Episterol => 5,7,24(28)-Ergostatrienol. Episterol + 2 Ferrocytochrome b5 + Oxygen + 2 H+ <=> 5,7,24(28)-Ergostatrienol + 2 Ferricytochrome b5 + 2 H2O (R07505). Catalysed by Delta7-sterol 5-desaturase: sc5d, 109111460.
  24-Methylenecholesterol => 24-epi-Campesterol. 24-Methylenecholesterol + NADPH + H+ <=> 24-epi-Campesterol + NADP+ (R11096, EC 1.3.1.-). Catalysed by Delta24-sterol reductase: 109050207, 109056147.
  Lanosterol <=> 24,25-Dihydrolanosterol. Lanosterol + NADPH + H+ <=> 24,25-Dihydrolanosterol + NADP+ (R03689, EC 1.3.1.72). Catalysed by Delta24-sterol reductase: 109050207, 109056147.
  Lanosterol => 4,4-Dimethyl-5alpha-cholesta-8,14,24-trien-3beta-ol. Lanosterol + 6 Reduced ferredoxin + 6 H+ + 3 Oxygen <=> 4,4-Dimethyl-5alpha-cholesta-8,14,24-trien-3beta-ol + Formate + 6 Oxidized ferredoxin + 4 H2O (R12323, EC 1.14.15.36). Catalysed by sterol 14alpha-demethylase: cyp51a1.
  14-Demethyllanosterol <=> 4,4-Dimethyl-5alpha-cholesta-8-en-3beta-ol. 14-Demethyllanosterol + NADPH + H+ <=> 4,4-Dimethyl-5alpha-cholesta-8-en-3beta-ol + NADP+ (R07499, EC 1.3.1.72). Catalysed by Delta24-sterol reductase: 109050207, 109056147.
  Zymosterol <=> 5alpha-Cholesta-7,24-dien-3beta-ol (R04804, EC 5.3.3.5). Catalysed by cholestenol Delta-isomerase: 109110935, 109111057.
  7-Dehydrodesmosterol <=> 7-Dehydrocholesterol. 7-Dehydrodesmosterol + NADPH + H+ <=> 7-Dehydrocholesterol + NADP+ (R07507, EC 1.3.1.72). Catalysed by Delta24-sterol reductase: 109050207, 109056147.
  Lathosterol <=> 5alpha-Cholesta-7,24-dien-3beta-ol. Lathosterol + NADP+ <=> 5alpha-Cholesta-7,24-dien-3beta-ol + NADPH + H+ (R05703, EC 1.3.1.72). Catalysed by Delta24-sterol reductase: 109050207, 109056147.
  Cholesterol <=> Desmosterol. Cholesterol + NADP+ <=> Desmosterol + H+ + NADPH (R01457, EC 1.3.1.72). Catalysed by Delta24-sterol reductase: 109050207, 109056147.
  Cholesterol <=> Cholesterol ester. Acyl-CoA + Cholesterol <=> CoA + Cholesterol ester (R01461, EC 2.3.1.26). Catalysed by sterol O-acyltransferase: 109059086, 109059087, soat2 (109072620).
  Cholesterol ester => Cholesterol. Cholesterol ester + H2O <=> Cholesterol + Fatty acid (R01462, EC 3.1.1.13). Catalysed by lysosomal acid lipase/cholesteryl ester hydrolase: lipf (109068042), 109099180; bile salt-stimulated lipase: 109045526, 109045527.
  Calcidiol => Secalciferol. Calcidiol + 2 Reduced adrenal ferredoxin + 2 H+ + Oxygen <=> Secalciferol + 2 Oxidized adrenal ferredoxin + H2O (R09516, EC 1.14.15.16). Catalysed by vitamin D3 24-hydroxylase: cyp24a1 (109057669).
  Calcitriol => Calcitetrol. Calcitriol + 2 Reduced adrenal ferredoxin + 2 H+ + Oxygen <=> Calcitetrol + 2 Oxidized adrenal ferredoxin + H2O (R09515, EC 1.14.15.16). Catalysed by vitamin D3 24-hydroxylase: cyp24a1.

This pathway is Steroid biosynthesis - Cyprinus carpio (common carp).
KEGG pathway ccar00100
Class: Metabolism > Lipid metabolism

Modules complete in this genome
  Cholecalciferol biosynthesis (M00103)
  Cholesterol biosynthesis, FPP => cholesterol (M00101)
